# Clade-specific metabolism > Brassicaceae > glucosinolate biosynthesis > secondary modifications > benzoyl-CoA ligase (BZO1)

Organism: Amborella trichopoda
Source: MapMan bin assignment (PLAZA 5.0)

Genes assigned to this bin (1):
- ATR0807G069

Identifier: 30.1.1.10.5
Parent bin: Clade-specific metabolism > Brassicaceae > glucosinolate biosynthesis > secondary modifications
